Gastric cancer - Sturnira hondurensis
KEGG pathway shon05226
Organism: Sturnira hondurensis (Eukaryotes > Animals > Mammals > Chiroptera)
Genes are placed on KEGG's reference pathway by orthology. The organism may not use every step.
Class: Human Diseases > Cancer: specific types

Gastric cancer (GC) is one of the world's most common cancers. According to Lauren's histological classification gastric cancer is divided into two distinct histological groups - the intestinal and diffuse types. Several genetic changes have been identified in intestinal-type GC. The intestinal metaplasia is characterized by mutations in p53 gene, reduced expression of retinoic acid receptor beta (RAR-beta) and hTERT expression. Gastric adenomas furthermore display mutations in the APC gene, reduced p27 expression and cyclin E amplification. In addition, amplification and overexpression of c-ErbB2, reduced TGF-beta receptor type I (TGFBRI) expression and complete loss of p27 expression are commonly observed in more advanced GC. The main molecular changes observed in diffuse-type GCs include loss of E-cadherin function by mutations in CDH1 and amplification of MET and FGFR2F.

## Interactions and regulation (reference wiring, genes placed by orthology)
* Key: -> activation, -| inhibition, => induced expression, =| repressed expression, --- binding, -+- dissociation, ..> indirect effect, -/- lost interaction, ... state change.
* CDX2 => MUC2; CDH17; REG4; ABCB1
* CDX2 =| SHH
* WNT1 group (WNT1, WNT2B, WNT2, WNT3A, WNT3, WNT4, WNT5A, WNT5B, WNT6, WNT7A, WNT7B, WNT8A, WNT8B, WNT9A, WNT9B, WNT10A, WNT10B, WNT11, WNT16) -> the complex of LRP6/LRP5 + FZD7 group (FZD7, FZD1, FZD2, FZD3, FZD4, FZD8, FZD5, FZD6, FZD10, FZD9)
* FZD7 group -> DVL3/DVL2/DVL1
* DVL3/DVL2/DVL1 --- FRAT1/FRAT2
* DVL3/DVL2/DVL1 -| GSK3B
* the complex of AXIN1/AXIN2 + APC/APC2 + GSK3B -| the complex of CSNK1A1/118983065 [CSNK1A] + CTNNB1 (phosphorylation)
* CTNNB1 -> TCF7 group (TCF7, TCF7L1, TCF7L2, LEF1, 118989528 [TCF7L1])
* TCF7 group => MYC; CCND1
* Retinoate/9-cis-Retinoic acid -> the complex of RARB + RXRA/RXRB/RXRG (missing interaction)
* TP53 -/- CDKN1A; GADD45G/GADD45B/GADD45A; BAK1; DDB2; POLK
* EGF -> the complex of ERBB2 + EGFR
* the complex of ERBB2 + EGFR -> SHC1 group (SHC1, SHC2, SHC3, SHC4); PIK3CD group (PIK3CD, PIK3CB, PIK3R2, PIK3R3, PIK3R1, 118995662 [PIK3CA_B_D])
* SHC1 group -> GRB2
* GRB2 -> SOS2/SOS1
* SOS2/SOS1 -> HRAS/KRAS/NRAS
* HRAS/KRAS/NRAS -> ARAF/BRAF/RAF1
* ARAF/BRAF/RAF1 -> MAP2K1/MAP2K2 (phosphorylation)
* MAP2K1/MAP2K2 -> MAPK3/MAPK1 (phosphorylation)
* PIK3CD group -> Phosphatidylinositol-3,4,5-trisphosphate
* Phosphatidylinositol-3,4,5-trisphosphate -> AKT2/AKT1/AKT3
* AKT2/AKT1/AKT3 -> MTOR (indirect effect)
* AKT2/AKT1/AKT3 -| TP53 (phosphorylation)
* TP53 -| BCL2
* MTOR -> RPS6KB2/RPS6KB1
* TERT -> DNA
* TGFB1/TGFB2/TGFB3 -> the complex of TGFBR1 + TGFBR2
* the complex of TGFBR1 + TGFBR2 -/- SMAD2/SMAD3
* SMAD2/SMAD3 --- SMAD4
* SMAD2/SMAD3 => CDKN2B; CDKN1A (missing interaction)
* CDKN1B -| the complex of CCNE2/CCNE1 + CDK2 (missing interaction)
* the complex of CCNE2/CCNE1 + CDK2 phosphorylates RB1
* RB1 -+- E2F1/E2F2/E2F3
* CDH1 --- CTNNA1 group (CTNNA1, CTNNA3, 118982521 [CTNNA], 119000346 [CTNNA]); JUP
* CDH1 --- CTNNB1 (missing interaction)
* FGF1 group (FGF1, FGF2, FGF17, FGF9, FGF10, FGF22, FGF5, FGF7, FGF20, FGF18, FGF16, FGF4, FGF3, FGF8, FGF6, FGF19, FGF23) -> FGFR2
* FGFR2 -> GRB2; GAB1
* GAB1 -> PIK3CD group
* AKT2/AKT1/AKT3 -| GSK3B
* TERT -> DNA
* TP53 => CDKN1A; GADD45G/GADD45B/GADD45A; BAK1; DDB2; POLK (missing interaction)

## Genes
* WNT2B (118981958): protein Wnt-2b isoform X1 [K00182]
* WNT2 (118999582): protein Wnt-2 [K00182]
* WNT3A (118982918): protein Wnt-3a [K00312]
* WNT3 (119003572): proto-oncogene Wnt-3 [K00312]
* WNT4 (118977789): protein Wnt-4 [K00408]
* WNT5A (118983356): protein Wnt-5a isoform X1 [K00444]
* WNT5B (118999993): protein Wnt-5b [K00444]
* WNT6 (118975399): protein Wnt-6 [K00445]
* WNT7A (118980903): protein Wnt-7a [K00572]
* WNT7B (118989373): protein Wnt-7b isoform X1 [K00572]
* WNT8A (118998773): protein Wnt-8a isoform X1 [K00714]
* WNT8B (118999514): protein Wnt-8b [K00714]
* PIK3CD (118986375): phosphatidylinositol 4,5-bisphosphate 3-kinase catalytic subunit delta isoform isoform X1 [K00922; EC 2.7.1.153]
* 118995662: phosphatidylinositol-4,5-bisphosphate 3-kinase catalytic subunit alpha/beta/delta [K00922; EC 2.7.1.153]
* PIK3CB (118997522): phosphatidylinositol 4,5-bisphosphate 3-kinase catalytic subunit beta isoform isoform X1 [K00922; EC 2.7.1.153]
* WNT9A (118982917): protein Wnt-9a isoform X1 [K01064]
* WNT9B (119003661): protein Wnt-9b [K01064]
* WNT10A (118975384): protein Wnt-10a [K01357]
* WNT10B (118976497): protein Wnt-10b [K01357]
* WNT11 (118981616): protein Wnt-11 [K01384]
* WNT16 (118994004): protein Wnt-16 [K01558]
* APC (118977277): adenomatous polyposis coli protein isoform X1 [K02085]
* APC2 (118984418): adenomatous polyposis coli protein 2 isoform X1 [K02085]
* CTNNB1 (118976240): catenin beta-1 [K02105]
* AXIN1 (118978824): axin-1 isoform X1 [K02157]
* BCL2 (118979386): apoptosis regulator Bcl-2 [K02161]
* CDK2 (118975970): cyclin-dependent kinase 2 isoform X1 [K02206; EC 2.7.11.22]
* FZD2 (119001926): frizzled-2 [K02235]
* FZD3 (118984344): frizzled-3 [K02329]
* DVL3 (118974282): segment polarity protein dishevelled homolog DVL-3 isoform X1 [K02353]
* DVL2 (118974684): segment polarity protein dishevelled homolog DVL-2 isoform X1 [K02353]
* DVL1 (118998196): segment polarity protein dishevelled homolog DVL-1 isoform X1 [K02353]
* FZD4 (118984749): frizzled-4 isoform X1 [K02354]
* FZD8 (118981065): frizzled-8 [K02375]
* FZD5 (118985177): frizzled-5 [K02375]
* FZD6 (118988582): frizzled-6 isoform X1 [K02376]
* FZD7 (118985227): frizzled-7 [K02432]
* FZD1 (119000959): frizzled-1 [K02432]
* TCF7 (118990084): transcription factor 7 isoform X1 [K02620]
* PIK3R2 (118975178): phosphatidylinositol 3-kinase regulatory subunit beta [K02649]
* PIK3R3 (118982454): phosphatidylinositol 3-kinase regulatory subunit gamma isoform X1 [K02649]
* PIK3R1 (118998595): phosphatidylinositol 3-kinase regulatory subunit alpha isoform X1 [K02649]
* HRAS (118982230): GTPase HRas isoform X1 [K02833]
* FZD10 (118990997): frizzled-10 [K02842]
* FZD9 (118992806): frizzled-9 [K02842]
* LRP6 (118978366): low-density lipoprotein receptor-related protein 6 [K03068]
* LRP5 (118998387): low-density lipoprotein receptor-related protein 5 [K03068]
* FRAT1 (118990288): proto-oncogene FRAT1 [K03069]
* GSK3B (118986594): glycogen synthase kinase-3 beta isoform X1 [K03083; EC 2.7.11.26]
* FRAT2 (118990287): GSK-3-binding protein FRAT2 [K03096]
* SOS2 (118992372): son of sevenless homolog 2 [K03099]
* SOS1 (119001478): son of sevenless homolog 1 isoform X1 [K03099]
* WNT1 (118976390): proto-oncogene Wnt-1 [K03209]
* POLK (118977345): DNA polymerase kappa isoform X1 [K03511; EC 2.7.7.7]
* EGF (118977074): pro-epidermal growth factor isoform X1 [K04357]
* FGF17 (118975163): fibroblast growth factor 17 isoform X1 [K04358]
* FGF9 (118980540): fibroblast growth factor 9 [K04358]
* FGF10 (118981674): fibroblast growth factor 10 [K04358]
* FGF22 (118984625): LOW QUALITY PROTEIN: fibroblast growth factor 22 [K04358]
* FGF5 (118990454): fibroblast growth factor 5 [K04358]
* FGF7 (118992607): fibroblast growth factor 7 [K04358]
* FGF20 (118992994): fibroblast growth factor 20 [K04358]
* FGF18 (118994948): fibroblast growth factor 18 [K04358]
* FGF16 (118996740): fibroblast growth factor 16 [K04358]
* FGF4 (118998373): fibroblast growth factor 4 [K04358]
* FGF3 (118998410): fibroblast growth factor 3 [K04358]
* FGF8 (118999542): fibroblast growth factor 8 isoform X1 [K04358]
* FGF6 (119000021): fibroblast growth factor 6 [K04358]
* EGFR (118983507): epidermal growth factor receptor isoform X1 [K04361; EC 2.7.10.1]
* GRB2 (119000762): growth factor receptor-bound protein 2 [K04364]
* BRAF (118989073): serine/threonine-protein kinase B-raf isoform X1 [K04365; EC 2.7.11.1]
* RAF1 (118990300): RAF proto-oncogene serine/threonine-protein kinase [K04366; EC 2.7.11.1]
* MAP2K1 (118992336): dual specificity mitogen-activated protein kinase kinase 1 [K04368; EC 2.7.12.2]
* MAP2K2 (118984505): dual specificity mitogen-activated protein kinase kinase 2 isoform X1 [K04369; EC 2.7.12.2]
* MAPK3 (119000423): mitogen-activated protein kinase 3 [K04371; EC 2.7.11.24]
* MAPK1 (119001903): mitogen-activated protein kinase 1 [K04371; EC 2.7.11.24]
* MYC (118988677): myc proto-oncogene protein isoform X1 [K04377]
* AXIN2 (119003507): axin-2 isoform X1 [K04385]
* TGFBR2 (119004086): TGF-beta receptor type-2 [K04388; EC 2.7.11.30]
* GADD45G (118978970): growth arrest and DNA damage-inducible protein GADD45 gamma [K04402]
* GADD45B (118984458): growth arrest and DNA damage-inducible protein GADD45 beta [K04402]
* GADD45A (118984673): growth arrest and DNA damage-inducible protein GADD45 alpha [K04402]
* TP53 (118974748): cellular tumor antigen p53 [K04451]
* AKT2 (118988089): RAC-beta serine/threonine-protein kinase [K04456; EC 2.7.11.1]
* AKT1 (118988441): RAC-alpha serine/threonine-protein kinase [K04456; EC 2.7.11.1]
* AKT3 (119003271): RAC-gamma serine/threonine-protein kinase [K04456; EC 2.7.11.1]
* TCF7L1 (118982463): transcription factor 7-like 1 isoform X1 [K04490]
* 118989528: LOW QUALITY PROTEIN: transcription factor 7-like 1 [K04490]
* TCF7L2 (118999410): transcription factor 7-like 2 isoform X1 [K04491]
* LEF1 (118977082): lymphoid enhancer-binding factor 1 isoform X1 [K04492]
* SMAD2 (118978461): mothers against decapentaplegic homolog 2 [K04500]
* SMAD4 (118978766): mothers against decapentaplegic homolog 4 [K04501]
* CCND1 (118998396): G1/S-specific cyclin-D1 [K04503]
* TGFBR1 (118979591): TGF-beta receptor type-1 [K04674; EC 2.7.11.30]
* CDKN2B (118984060): cyclin-dependent kinase 4 inhibitor B [K04685]
* RPS6KB2 (118991818): ribosomal protein S6 kinase beta-2 [K04688; EC 2.7.11.1]
* RPS6KB1 (119003484): ribosomal protein S6 kinase beta-1 isoform X1 [K04688; EC 2.7.11.1]
* ERBB2 (118978214): receptor tyrosine-protein kinase erbB-2 isoform X1 [K05083; EC 2.7.10.1]
* FGFR2 (118996291): fibroblast growth factor receptor 2 isoform X1 [K05093; EC 2.7.10.1]
* HGF (119000987): hepatocyte growth factor isoform X1 [K05460]
* ABCB1 (119000974): ATP-dependent translocase ABCB1 isoform X1 [K05658; EC 7.6.2.2]
* CDH1 (118983812): cadherin-1 [K05689]
* 118982521: catenin alpha-2 [K05691]
* CTNNA1 (118997606): catenin alpha-1 [K05691]
* CTNNA3 (118998485): catenin alpha-3 [K05691]
* 119000346: catenin alpha-2-like [K05691]
* SHC1 (118990179): SHC-transforming protein 1 isoform X1 [K06279]
* RB1 (118983966): retinoblastoma-associated protein isoform X1 [K06618]
* E2F3 (118981164): transcription factor E2F3 isoform X1 [K06620]
* CDKN1B (118978371): cyclin-dependent kinase inhibitor 1B [K06624]
* CDKN1A (118998962): cyclin-dependent kinase inhibitor 1 [K06625]
* CCNE2 (118995572): G1/S-specific cyclin-E2 isoform X1 [K06626]
* CCNE1 (119001171): G1/S-specific cyclin-E1 [K06626]
* CDH17 (118995562): cadherin-17 [K06811]
* MTOR (118986352): serine/threonine-protein kinase mTOR [K07203; EC 2.7.11.1]
* KRAS (118978497): GTPase KRas isoform X1 [K07827]
* NRAS (118981977): GTPase NRas [K07828]
* RXRA (118980369): retinoic acid receptor RXR-alpha isoform X1 [K08524]
* RXRB (118991475): retinoic acid receptor RXR-beta isoform X1 [K08525]
* RXRG (118979266): retinoic acid receptor RXR-gamma isoform X1 [K08526]
* RARB (119004030): retinoic acid receptor beta isoform X1 [K08528]
* MLH1 (119004021): DNA mismatch repair protein Mlh1 isoform X1 [K08734]
* ARAF (118998301): serine/threonine-protein kinase A-Raf isoform X1 [K08845; EC 2.7.11.1]
* 118983065: casein kinase I-like [K08957; EC 2.7.11.1]
* CSNK1A1 (118986168): casein kinase I isoform X1 [K08957; EC 2.7.11.1]
* E2F2 (118977797): transcription factor E2F2 [K09389]
* GAB1 (118995432): GRB2-associated-binding protein 1 isoform X1 [K09593]
* JUP (118978065): junction plakoglobin [K10056]
* DDB2 (118974481): DNA damage-binding protein 2 isoform X1 [K10140]
* MUC2 (118982260): mucin-2 [K10955]
* TERT (118998656): telomerase reverse transcriptase isoform X1 [K11126; EC 2.7.7.49]
* SHH (118989379): sonic hedgehog protein [K11988]
* TGFB1 (118982068): transforming growth factor beta-1 proprotein [K13375]
* TGFB2 (119003169): transforming growth factor beta-2 proprotein isoform X1 [K13376]
* TGFB3 (118976756): transforming growth factor beta-3 proprotein [K13377]
* BAK1 (118991499): bcl-2 homologous antagonist/killer [K14021]
* SHC2 (118984370): SHC-transforming protein 2 [K17447]
* SHC3 (118993733): SHC-transforming protein 3 [K17448]
* SHC4 (118992600): SHC-transforming protein 4 [K17449]
* E2F1 (118985966): transcription factor E2F1 [K17454]
* FGF1 (118998653): fibroblast growth factor 1 [K18496]
* FGF2 (118995576): LOW QUALITY PROTEIN: fibroblast growth factor 2 [K18497]
* CDX2 (118995759): homeobox protein CDX2 [K22234]
* REG4 (118982023): regenerating islet-derived protein 4 [K22244]
* FGF23 (118999897): fibroblast growth factor 23 [K22428]
* FGF19 (118998372): fibroblast growth factor 19 [K22603]
* SMAD3 (118992343): mothers against decapentaplegic homolog 3 isoform X1 [K23605]
